DNA damage response > homologous recombination repair (HR) > BRCC regulatory holo-complex > BRCA1-A deubiquitination complex
Lotus japonicus, MapMan bin assignment (MapMan store resource 543)

Identifier: 14.3.1.2
Parent bin: DNA damage response > homologous recombination repair (HR) > BRCC regulatory holo-complex
Child terms with annotated genes: DNA damage response > homologous recombination repair (HR) > BRCC regulatory holo-complex > BRCA1-A deubiquitination complex > protease component BRCC36 (1); DNA damage response > homologous recombination repair (HR) > BRCC regulatory holo-complex > BRCA1-A deubiquitination complex > component ABRAXAS (1); DNA damage response > homologous recombination repair (HR) > BRCC regulatory holo-complex > BRCA1-A deubiquitination complex > component NBA1 (1)

DNA damage response > homologous recombination repair (HR) > BRCC regulatory holo-complex > BRCA1-A deubiquitination complex > protease component BRCC36 (1):
lotjagi3g1v0011600

DNA damage response > homologous recombination repair (HR) > BRCC regulatory holo-complex > BRCA1-A deubiquitination complex > component ABRAXAS (1):
- lotjagi3g1v0199600

DNA damage response > homologous recombination repair (HR) > BRCC regulatory holo-complex > BRCA1-A deubiquitination complex > component NBA1 (1):
lotjagi1g1v0366100
